Organism: Sinocyclocheilus rhinocerous. Proteins placed by automatic annotation (unreviewed entries).

Sub-pathway: L-arginine from L-ornithine and carbamoyl phosphate
Step 2 of 3: argininosuccinate synthase (EC 6.3.4.5). Genes: LOC107724805 (A0A673LVE2), LOC107740768 (A0A673MWL0)
  L-citrulline + L-aspartate + ATP = 2-(N(omega)-L-arginino)succinate + AMP + diphosphate + H(+) [RHEA:10932]

Pathway: L-arginine biosynthesis (amino-acid biosynthesis) in Sinocyclocheilus rhinocerous.
